Organism: Microcella alkaliphila. Proteins placed by automatic annotation (unreviewed entries).

Other members. Genes: EV140_2598 (A0A4Q7TDG2)

Pathway: dTDP-L-rhamnose biosynthesis (carbohydrate biosynthesis) in Microcella alkaliphila.
